Styrene degradation in Burkholderia oklahomensis C6786
Subsystem of 441162.11 (emmamglass/ProbioticsAndWomensHealth), a genome-scale metabolic model of Burkholderia oklahomensis C6786. It holds 4 reactions and 16 genes.
The model file names no subsystems; reactions are grouped by the subsystem or pathway that their identifiers have in BiGG, VMH, KEGG or MetaCyc, so a group may be only a fragment of its pathway.
Gene identifiers with a prefix, such as boc:BG90_5272, appear to be sequence matches in KEGG and can belong to other species.

1. Acrylamidase, EC 3.5.1.4
   Acrylamide + H2O -> NH3 + Acrylate  (cytosol)
   Genes: boc:BG90_5272 or boc:BG90_4762 or vei:Veis_0353 or boc:BG90_5511 or mvq:MYVA_1393 or boc:BG90_4340 or boc:BG90_4007 or boc:BG90_424 or lagg:B0E33_10030 or boc:BG90_1726

2. NIT2 (NITRILASE 2), EC 3.5.5.1
   NH3 + PACT -> Benzyl cyanide + 2 H2O + H+  (cytosol)
   Genes: dar:Daro_3329

3. rxn03704, EC 1.13.11.2
   3-Vinylcatechol + O2 -> H+ + 2-Hydroxy-6-oxoocta-2,4,7-trienoate  (cytosol)
   Genes: satk:SA2016_2393 or nno:NONO_c44050

4. 2-Hydroxy-6-oxoocta-2,4,7-trienoate formylhydrolase, EC 3.7.1.9
   2-Hydroxy-6-oxoocta-2,4,7-trienoate + H2O -> H+ + Acrylate + Oxopent-4-enoate  (cytosol)
   Genes: mcab:HXZ27_20900 or myn:MyAD_16575 or psee:FRP1_12950

Genes: boc:BG90_5272, boc:BG90_4762, vei:Veis_0353, boc:BG90_5511, mvq:MYVA_1393, boc:BG90_4340, boc:BG90_4007, boc:BG90_424, lagg:B0E33_10030, boc:BG90_1726, mcab:HXZ27_20900, myn:MyAD_16575, psee:FRP1_12950, dar:Daro_3329, satk:SA2016_2393, nno:NONO_c44050